Tetrahydrobiopterin metabolism in Klebsiella oxytoca ERR2221400
Subsystem of AGORA2 Klebsiella oxytoca ERR2221400, a genome-scale metabolic model of Klebsiella oxytoca ERR2221400, version 2.01. It holds 3 reactions and 2 genes.
Reactions are grouped by the subsystem they have in other AGORA2 strains.

reaction | equation | compartment | EC | gene rule | PMID
DHPR: 6, 7-Dihydropteridine Reductase | 6,7-dihydrobiopterin + H+ + NADH -> NAD+ + 5,6,7,8-tetrahydrobiopterin | cytoplasm | 1.5.1.34 | ERR2221400.contigs.RAST.CDS.1213 | -
GTPCI: GTP Cyclohydrolase I | GTP + H2O -> 7,8-dihydroneopterin 3-triphosphate(4-) + Formate + H+ | cytoplasm | 3.5.4.16 | ERR2221400.contigs.RAST.CDS.4008 | -
r0398: NADPH:6, 7-Dihydropteridine Oxidoreductase Ec:1.5.1.34 | 6,7-dihydrobiopterin + H+ + NADPH -> NADP+ + 5,6,7,8-tetrahydrobiopterin | cytoplasm | - | ERR2221400.contigs.RAST.CDS.1213 | -